Organism: Streptomyces hawaiiensis. Proteins placed by automatic annotation (unreviewed entries).

Sub-pathway: (S)-dihydroorotate from bicarbonate
Step 1 of 3: carbamoyl-phosphate synthase (glutamine-hydrolyzing) (EC 6.3.5.5); glutaminase (EC 3.5.1.2). Genes: carA (CEB94_07710, A0A6G5RAF3)
  hydrogencarbonate + L-glutamine + 2 ATP + H2O = carbamoyl phosphate + L-glutamate + 2 ADP + phosphate + 2 H(+) [RHEA:18633]
  L-glutamine + H2O = L-glutamate + NH4(+) [RHEA:15889]
Step 1 of 3: carbamoyl-phosphate synthase (glutamine-hydrolyzing) (EC 6.3.5.5); carbamoyl-phosphate synthase (ammonia) (EC 6.3.4.16). Genes: carB (CEB94_07705, A0A6G5R9K8)
  hydrogencarbonate + L-glutamine + 2 ATP + H2O = carbamoyl phosphate + L-glutamate + 2 ADP + phosphate + 2 H(+) [RHEA:18633]
  hydrogencarbonate + NH4(+) + 2 ATP = carbamoyl phosphate + 2 ADP + phosphate + 2 H(+) [RHEA:18029]
Step 2 of 3: aspartate carbamoyltransferase (EC 2.1.3.2). Genes: pyrB (CEB94_07725, A0A6G5RA99)
  carbamoyl phosphate + L-aspartate = N-carbamoyl-L-aspartate + phosphate + H(+) [RHEA:20013]
Step 3 of 3: dihydroorotase (EC 3.5.2.3). Genes: pyrC (CEB94_07720, A0A6G5R9I3)
  (S)-dihydroorotate + H2O = N-carbamoyl-L-aspartate + H(+) [RHEA:24296]

Sub-pathway: orotate from (S)-dihydroorotate (quinone route)
Step 1 of 1: dihydroorotate dehydrogenase (quinone) (EC 1.3.5.2). Genes: pyrD (CEB94_07700, A0A6G5RA26)
  (S)-dihydroorotate + a quinone = orotate + a quinol [RHEA:30187]

Sub-pathway: UMP from orotate
Step 1 of 2: orotate phosphoribosyltransferase (EC 2.4.2.10). Genes: pyrE (CEB94_21995, A0A6G5RHB9)
  orotidine 5'-phosphate + diphosphate = orotate + 5-phospho-alpha-D-ribose 1-diphosphate [RHEA:10380]
Step 2 of 2: orotidine-5'-phosphate decarboxylase (EC 4.1.1.23). Genes: pyrF (CEB94_07695, A0A6G5R991)
  orotidine 5'-phosphate + H(+) = UMP + CO2 [RHEA:11596]

Pathway: UMP biosynthesis via de novo pathway (pyrimidine metabolism) in Streptomyces hawaiiensis.
